# Propanoate metabolism - Heyndrickxia vini
KEGG pathway bvj00640
Organism: Heyndrickxia vini (Prokaryotes > Bacteria > Bacilli > Heyndrickxia)
The steps and any description are KEGG's general ones. This genome's genes are matched to them by orthology.
Only part of this genome's gene assignments is listed here.
Class: Metabolism > Carbohydrate metabolism

## Propanoyl-CoA metabolism, propanoyl-CoA => succinyl-CoA (module M00741, partly present)
Step 1: Propanoyl-CoA => (S)-Methylmalonyl-CoA. ATP + Propanoyl-CoA + HCO3- <=> ADP + Orthophosphate + (S)-Methylmalonyl-CoA (R01859, EC 6.4.1.3). Catalysed by propionyl-CoA carboxylase beta subunit: I5776_08575.
Step 2: (S)-Methylmalonyl-CoA <=> (R)-Methylmalonyl-CoA. (R)-Methylmalonyl-CoA <=> (S)-Methylmalonyl-CoA (R02765, EC 5.1.99.1). Catalysed by methylmalonyl-CoA/ethylmalonyl-CoA epimerase: mce (I5776_08570).
Step 3: (R)-Methylmalonyl-CoA <=> Succinyl-CoA (R00833, EC 5.4.99.2). Catalysed by methylmalonyl-CoA mutase: I5776_08535, scpA (I5776_08540).

## Further reactions
* Propanoyl-CoA <=> Propenoyl-CoA. Electron-transferring flavoprotein + Propanoyl-CoA <=> Reduced electron-transferring flavoprotein + Propenoyl-CoA (R04432, EC 1.3.8.1). Catalysed by butyryl-CoA dehydrogenase: I5776_20110.
* Propenoyl-CoA <=> 3-Hydroxypropionyl-CoA. 3-Hydroxypropionyl-CoA <=> Propenoyl-CoA + H2O (R03045, EC 4.2.1.17). Catalysed by enoyl-CoA hydratase: I5776_15120.
* Oxaloacetate + Propanoyl-CoA <=> 2-Methylcitrate. 2-Methylcitrate + CoA <=> Propanoyl-CoA + Oxaloacetate + H2O (R00931, EC 2.3.3.5). Catalysed by 2-methylcitrate synthase: citZ (I5776_06955).
* (Z)-But-2-ene-1,2,3-tricarboxylate <=> (2S,3R)-3-Hydroxybutane-1,2,3-tricarboxylate. (2S,3R)-3-Hydroxybutane-1,2,3-tricarboxylate <=> (Z)-But-2-ene-1,2,3-tricarboxylate + H2O (R04425, EC 4.2.1.99). Catalysed by aconitate hydratase A / 2-methylisocitrate dehydratase: acnA (I5776_10385).
* (2S,3R)-3-Hydroxybutane-1,2,3-tricarboxylate <=> Succinate. (2S,3R)-3-Hydroxybutane-1,2,3-tricarboxylate <=> Pyruvate + Succinate (R00409, EC 4.1.3.30). Catalysed by isocitrate/methylisocitrate lyase: aceA (I5776_19275).
* Propanoyl-CoA <=> Propionyladenylate. Propionyladenylate + CoA <=> AMP + Propanoyl-CoA (R00926, EC 6.2.1.1). Catalysed by acetyl-CoA synthetase: acsA (I5776_06740), I5776_06795.
* Propionyladenylate <=> Propanoate. ATP + Propanoate <=> Diphosphate + Propionyladenylate (R01354, EC 6.2.1.1). Catalysed by acetyl-CoA synthetase: acsA, I5776_06795.
* Propanoate <=> Propanoyl-CoA. ATP + Propanoate + CoA <=> ADP + Orthophosphate + Propanoyl-CoA (R00920, EC 6.2.1.13). Catalysed by acetate---CoA ligase (ADP-forming): I5776_04130.
* Propanoyl phosphate <=> Propanoyl-CoA. Propanoyl-CoA + Orthophosphate <=> Propanoyl phosphate + CoA (R00921, EC 2.3.1.8). Catalysed by phosphate acetyltransferase: pta (I5776_20215).
* Thiamin diphosphate + 2-Oxobutanoate => 2-(alpha-Hydroxypropyl)thiamine diphosphate. 2-Oxobutanoate + Thiamin diphosphate <=> 2-(alpha-Hydroxypropyl)thiamine diphosphate + CO2 (R10996, EC 1.2.4.4). Catalysed by 2-oxoisovalerate dehydrogenase E1 component subunit alpha: I5776_08510, pdhA (I5776_15070); 2-oxoisovalerate dehydrogenase E1 component subunit beta: I5776_08515, I5776_15065.
* 2-(alpha-Hydroxypropyl)thiamine diphosphate + Enzyme N6-(lipoyl)lysine <=> Enzyme N6-(S-propyldihydrolipoyl)lysine + Thiamin diphosphate (R10997, EC 1.2.4.4). Catalysed by 2-oxoisovalerate dehydrogenase E1 component subunit alpha: I5776_08510, pdhA; 2-oxoisovalerate dehydrogenase E1 component subunit beta: I5776_08515, I5776_15065.
* Enzyme N6-(S-propyldihydrolipoyl)lysine => Enzyme N6-(dihydrolipoyl)lysine + Propanoyl-CoA. Propanoyl-CoA + Enzyme N6-(dihydrolipoyl)lysine <=> CoA + Enzyme N6-(S-propyldihydrolipoyl)lysine (R10998, EC 2.3.1.168). Catalysed by 2-oxoisovalerate dehydrogenase E2 component (dihydrolipoyl transacylase): I5776_08520, I5776_15060.
* Enzyme N6-(dihydrolipoyl)lysine => Enzyme N6-(lipoyl)lysine. Enzyme N6-(dihydrolipoyl)lysine + NAD+ <=> Enzyme N6-(lipoyl)lysine + NADH + H+ (R07618, EC 1.8.1.4). Catalysed by dihydrolipoyl dehydrogenase: lpdA (I5776_08505), lpdA (I5776_13495), lpdA (I5776_15055).
* Propanoate <=> Propanoyl phosphate. ATP + Propanoate <=> ADP + Propanoyl phosphate (R01353, EC 2.7.2.1). Catalysed by acetate kinase: I5776_06850.
* Acetyl-CoA => Malonyl-CoA. ATP + Acetyl-CoA + HCO3- <=> ADP + Orthophosphate + Malonyl-CoA (R00742, EC 6.4.1.2). Catalysed by acetyl-CoA carboxylase, biotin carboxylase subunit: accC (I5776_08410), I5776_13255; acetyl-CoA carboxylase carboxyl transferase subunit alpha: accA (I5776_06930); acetyl-CoA carboxylase carboxyl transferase subunit beta: I5776_06925.
* Succinate <=> Succinyl-CoA. ATP + Succinate + CoA <=> ADP + Orthophosphate + Succinyl-CoA (R00405, EC 6.2.1.5). Catalysed by succinyl-CoA synthetase alpha subunit: sucD (I5776_12775); succinyl-CoA synthetase beta subunit: sucC (I5776_12780).
* Glycerone phosphate => Methylglyoxal. Glycerone phosphate <=> Methylglyoxal + Orthophosphate (R01016, EC 4.2.3.3). Catalysed by methylglyoxal synthase: mgsA (I5776_09220).
* (S)-Lactaldehyde <=> Methylglyoxal. (S)-Lactaldehyde + NADP+ <=> Methylglyoxal + NADPH + H+ (R02260, EC 1.1.1.283). Catalysed by methylglyoxal/glyoxal reductase: I5776_02285.
